Sphingolipid metabolism in Aspergillus bombycis

Class: Lipid metabolism. Proteins placed by automatic annotation (unreviewed entries).

Other members. Genes: ABOM_011079 (A0A1F7ZLI6), ABOM_009539 (A0A1F7ZP08), ABOM_001560 (A0A1F8ADQ2)
